Apoptosis - Tyto alba (Barn owl)
KEGG pathway tala04210
Organism: Tyto alba (Barn owl) (Eukaryotes > Animals > Birds > Strigiformes)
Projected from a reference pathway through KEGG orthologs, so not all of it need apply to this organism.
Class: Cellular Processes > Cell growth and death

Interactions and regulation (reference wiring, genes placed by orthology)
- TNFSF10 activates 116959736 [TNFRSF10A_B].
- 116959736 [TNFRSF10A_B] activates FADD.
- FADD activates CASP8/104356172 [CASP8] and 104359794 [CASP10].
- 104359794 [CASP10] activates BID.
- CASP8/104356172 [CASP8] activates CASP6, CASP3, CASP7/104362344 [CASP7] and BID.
- CASP6 inhibits LMNA group (LMNA, LMNB2, LMNB1, 104368837 [LMNB]) and ACTB/ACTG1/104356423 [ACTB_G1].
- CASP7/104362344 [CASP7] inhibits PARP1/PARP3 and ACTB/ACTG1/104356423 [ACTB_G1].
- CASP3 inhibits SPTAN1, PARP1/PARP3, DFFA and ACTB/ACTG1/104356423 [ACTB_G1].
- FASLG activates FAS.
- FAS activates FADD.
- CFLAR inhibits CASP8/104356172 [CASP8] and 104359794 [CASP10].
- The complex of TRAF2 + ERN1/ERN2/116959438 [ERN1] activates MAP3K5.
- MAP3K5 activates MAPK9/MAPK10/MAPK8 by phosphorylation.
- MAPK9/MAPK10/MAPK8 inhibits BCL2L1 and BCL2 by phosphorylation.
- MAPK9/MAPK10/MAPK8 activates BID.
- MAPK9/MAPK10/MAPK8 activates JUN and FOS by phosphorylation.
- BCL2 inhibits 116963154 [BAX] and BAK1.
- BCL2L1 inhibits 116963154 [BAX] and BAK1.
- FOS induces expression of FAS, FASLG and BCL2L11.
- JUN induces expression of FAS, FASLG and BCL2L11.
- EIF2AK3 phosphorylates EIF2S1.
- EIF2S1 activates ATF4.
- ATF4 induces expression of 116964285 [DDIT3]/122153821 [DDIT3].
- 116964285 [DDIT3]/122153821 [DDIT3] indirectly inhibits BCL2L1 and BCL2.
- Calcium cation activates CAPN11/104365796 [CAPN2].
- 104355737 [TNFRSF1A] activates the complex of FADD + TRADD and the complex of TRAF2 + RIPK1 + TRADD.
- The complex of FADD + TRADD activates CASP8/104356172 [CASP8] and 104359794 [CASP10].
- TRAF2 activates DAB2IP and MAP3K14.
- DAB2IP activates MAP3K5.
- MAP3K14 activates CHUK/IKBKB by phosphorylation.
- CHUK/IKBKB phosphorylates NFKBIA.
- NFKBIA dissociates from NFKB1.
- NFKB1 induces expression of PTPN13, CFLAR, XIAP group (XIAP, BIRC5, 104359443 [BIRC2_3], 116965818 [BIRC5]), GADD45G/GADD45B/GADD45A, TRAF1/TRAF2, BCL2L1 and BCL2A1.
- The complex of CASP2 + PIDD1 activates BID.
- CTSB group (CTSB, CTSC, CTSD, CTSH, CTSL, CTSO, CTSZ, 116959555 [CTSK], 122152483 [CTSK], 104368744 [CTSL], 104366166 [CTSS], 122152486 [CTSS], 122152489 [CTSS], 122152527 [CTSS]) inhibits BCL2L1, BCL2 and XIAP group.
- CTSB group activates BID.
- XIAP group inhibits CASP9, CASP3 and CASP7/104362344 [CASP7].
- CASP9 inhibits PARP1/PARP3.
- CASP9 activates CASP6, CASP3 and CASP7/104362344 [CASP7].
- MCL1 inhibits BCL2L11.
- BCL2L11 inhibits BCL2L1 and BCL2.
- BCL2L11 activates 116963154 [BAX].
- DIABLO inhibits XIAP group.
- 104358149 [SEPT4] inhibits XIAP group.
- HTRA2 inhibits XIAP group.
- PMAIP1 inhibits BCL2 and BCL2L1.
- 104355703 [CYC]/104359626 [CYC] activates CASP9.
- 104355703 [CYC]/104359626 [CYC] binds APAF1.
- APAF1 activates CASP9.
- NGF activates NTRK1.
- NTRK1 indirectly activates PIK3CD group (PIK3CD, PIK3CB, PIK3CA, PIK3R1, PIK3R2, 104366887 [PIK3R1_2_3]) and HRAS/KRAS/NRAS.
- HRAS/KRAS/NRAS activates RAF1.
- RAF1 activates MAP2K1/MAP2K2 by phosphorylation.
- MAP2K1/MAP2K2 activates MAPK1 by phosphorylation.
- MAPK1 indirectly induces expression of BCL2.
- PIK3CD group activates Phosphatidylinositol-3,4,5-trisphosphate.
- Phosphatidylinositol-3,4,5-trisphosphate activates PDPK1.
- PDPK1 activates AKT2/AKT3/AKT1 by phosphorylation.
- AKT2/AKT3/AKT1 activates CHUK/IKBKB by phosphorylation.
- CSF2RB activates HRAS/KRAS/NRAS.
- CSF2RB indirectly activates PIK3CD group.

Genes
- TNFSF10 (104365368): LOW QUALITY PROTEIN: tumor necrosis factor ligand superfamily member 10 [K04721]
- 116959736: tumor necrosis factor receptor superfamily member 10A-like [K04722]
- FASLG (104363277): tumor necrosis factor ligand superfamily member 6 [K04389]
- FAS (104363734): tumor necrosis factor receptor superfamily member 6 [K04390]
- FADD (104358040): FAS-associated death domain protein [K02373]
- 104355737: tumor necrosis factor receptor superfamily member 1A isoform X1 [K03158]
- TRADD (104369540): tumor necrosis factor receptor type 1-associated DEATH domain protein [K03171]
- CFLAR (104369202): CASP8 and FADD-like apoptosis regulator [K04724]
- 104356172: caspase-8 isoform X1 [K04398; EC 3.4.22.61]
- CASP8 (104357512): caspase-8 [K04398; EC 3.4.22.61]
- 104359794: caspase-10 isoform X1 [K04400; EC 3.4.22.63]
- CASP6 (104355771): caspase-6 isoform X2 [K04396; EC 3.4.22.59]
- CASP3 (104365328): caspase-3 [K02187; EC 3.4.22.56]
- CASP7 (104361444): caspase-7 isoform X1 [K04397; EC 3.4.22.60]
- 104362344: caspase-3 [K04397; EC 3.4.22.60]
- BID (104364096): BH3-interacting domain death agonist [K04726]
- 116963154: apoptosis regulator BAX-like isoform X1 [K02159]
- BAK1 (104362610): bcl-2 homologous antagonist/killer [K14021]
- DIABLO (104361693): diablo homolog, mitochondrial [K10522]
- 104358149: septin-5 isoform X1 [K16943]
- HTRA2 (104357118): serine protease HTRA2, mitochondrial isoform X1 [K08669; EC 3.4.21.108]
- 104355703: LOW QUALITY PROTEIN: cytochrome c, somatic [K08738]
- 104359626: cytochrome c [K08738]
- APAF1 (104368355): apoptotic protease-activating factor 1 isoform X1 [K02084]
- CASP9 (104369295): caspase-9 isoform X1 [K04399; EC 3.4.22.62]
- 104356340: tubulin alpha-3 chain [K07374]
- 104356381: tubulin alpha-8 chain isoform X1 [K07374]
- 104356476: tubulin alpha-3 chain isoform X1 [K07374]
- 104366046: tubulin alpha-4 chain isoform X2 [K07374]
- 104366997: tubulin alpha-1B chain [K07374]
- 104368101: tubulin alpha-3 chain [K07374]
- 104368854: tubulin alpha-4 chain [K07374]
- 116959594: tubulin alpha-5 chain-like [K07374]
- 116959606: tubulin alpha-5 chain [K07374]
- TUBA1A (116963047): tubulin alpha-1A chain [K07374]
- 122153767: tubulin alpha-1C chain [K07374]
- MCL1 (104367753): induced myeloid leukemia cell differentiation protein Mcl-1 [K02539]
- 104356423: actin, cytoplasmic type 5 [K05692]
- ACTB (104367006): actin, cytoplasmic 1 [K05692]
- ACTG1 (104367721): LOW QUALITY PROTEIN: actin, cytoplasmic 2 [K05692]
- SPTAN1 (104360313): spectrin alpha chain, non-erythrocytic 1 isoform X1 [K06114]
- LMNA (116960519): lamin [K12641]
- LMNB2 (104361786): lamin-B2 [K07611]
- LMNB1 (104368484): LOW QUALITY PROTEIN: lamin-B1 [K07611]
- 104368837: lamin-L(III) isoform X1 [K07611]
- PARP1 (104364693): poly [ADP-ribose] polymerase 1 [K24070; EC 2.4.2.30]
- PARP3 (104359189): LOW QUALITY PROTEIN: protein mono-ADP-ribosyltransferase PARP3 [K10798; EC 2.4.2.-]
- DFFA (104355716): DNA fragmentation factor subunit alpha [K02310]
- DFFB (104355521): DNA fragmentation factor subunit beta isoform X1 [K02311; EC 3.-.-.-]
- ENDOG (104357781): endonuclease G, mitochondrial [K01173]
- AIFM1 (104366650): apoptosis-inducing factor 1, mitochondrial isoform X1 [K04727; EC 1.-.-.-]
- ERN1 (104361037): serine/threonine-protein kinase/endoribonuclease IRE1 isoform X1 [K08852; EC 2.7.11.1, 3.1.26.-]
- 116959438: serine/threonine-protein kinase/endoribonuclease IRE1-like [K08852; EC 2.7.11.1, 3.1.26.-]
- ERN2 (116964995): serine/threonine-protein kinase/endoribonuclease IRE2 [K08852; EC 2.7.11.1, 3.1.26.-]
- TRAF2 (104362632): TNF receptor-associated factor 2 isoform X1 [K03173; EC 2.3.2.27]
- ITPR1 (104364086): inositol 1,4,5-trisphosphate receptor type 1 isoform X1 [K04958]
- ITPR2 (104360363): LOW QUALITY PROTEIN: inositol 1,4,5-trisphosphate receptor type 2 [K04959]
- ITPR3 (104366224): inositol 1,4,5-trisphosphate receptor type 3 [K04960]
- CAPN11 (104362336): calpain-11 [K01367; EC 3.4.22.52]
- 104365796: calpain-2 catalytic subunit [K03853; EC 3.4.22.53]
- EIF2AK3 (104368383): eukaryotic translation initiation factor 2-alpha kinase 3 [K08860; EC 2.7.11.1]
- EIF2S1 (104360204): eukaryotic translation initiation factor 2 subunit 1 [K03237]
- ATF4 (104367768): cyclic AMP-dependent transcription factor ATF-4 [K04374]
- 116964285: DNA damage-inducible transcript 3 protein [K04452]
- 122153821: LOW QUALITY PROTEIN: DNA damage-inducible transcript 3 protein-like [K04452]
- CTSB (104360542): cathepsin B [K01363; EC 3.4.22.1]
- CTSC (104359708): dipeptidyl peptidase 1 [K01275; EC 3.4.14.1]
- CTSD (104358243): cathepsin D [K01379; EC 3.4.23.5]
- CTSH (104363972): pro-cathepsin H [K01366; EC 3.4.22.16]
- 116959555: cathepsin K [K01371; EC 3.4.22.38]
- 122152483: cathepsin K-like [K01371; EC 3.4.22.38]
- CTSL (104366324): procathepsin L [K01365; EC 3.4.22.15]
- 104368744: procathepsin L isoform X1 [K01365; EC 3.4.22.15]
- CTSO (104357709): cathepsin O [K01374; EC 3.4.22.42]
- 104366166: cathepsin S [K01368; EC 3.4.22.27]
- 122152486: cathepsin S-like isoform X1 [K01368; EC 3.4.22.27]
- 122152489: cathepsin S-like [K01368; EC 3.4.22.27]
- 122152527: cathepsin S-like [K01368; EC 3.4.22.27]
- CTSZ (104357128): cathepsin Z [K08568; EC 3.4.18.1]
- 104359443: inhibitor of apoptosis protein [K16060]
- XIAP (104368652): LOW QUALITY PROTEIN: E3 ubiquitin-protein ligase XIAP [K04725; EC 2.3.2.27]
- BIRC5 (104362357): baculoviral IAP repeat-containing protein 5 [K08731]
- 116965818: baculoviral IAP repeat-containing protein 5.1-like [K08731]
- BCL2L11 (122153176): bcl-2-like protein 11 isoform X1 [K16341]
- BCL2L1 (104358045): bcl-2-like protein 1 [K04570]
- BCL2 (116961324): apoptosis regulator Bcl-2 [K02161]
- RIPK1 (104360980): receptor-interacting serine/threonine-protein kinase 1 [K02861; EC 2.7.11.1]
- DAB2IP (104359916): disabled homolog 2-interacting protein isoform X3 [K19901]
- MAP3K5 (104366747): mitogen-activated protein kinase kinase kinase 5 isoform X1 [K04426; EC 2.7.11.25]
- MAPK9 (104360918): mitogen-activated protein kinase 9 isoform X1 [K04440; EC 2.7.11.24]
- MAPK10 (104365312): mitogen-activated protein kinase 10 isoform X5 [K04440; EC 2.7.11.24]
- MAPK8 (104368953): mitogen-activated protein kinase 8 isoform X1 [K04440; EC 2.7.11.24]
- JUN (104356824): transcription factor AP-1 [K04448]
- FOS (116959628): proto-oncogene c-Fos [K04379]
- MAP3K14 (104367810): mitogen-activated protein kinase kinase kinase 14 [K04466; EC 2.7.11.25]
- CHUK (104364060): inhibitor of nuclear factor kappa-B kinase subunit alpha isoform X1 [K04467; EC 2.7.11.10]
- IKBKB (104360558): inhibitor of nuclear factor kappa-B kinase subunit beta [K07209; EC 2.7.11.10]
- NFKBIA (104367877): NF-kappa-B inhibitor alpha [K04734]
- NFKB1 (104361220): nuclear factor NF-kappa-B p105 subunit isoform X1 [K02580]
- PTPN13 (104369019): tyrosine-protein phosphatase non-receptor type 13 isoform X1 [K02374]
- GADD45G (104357143): growth arrest and DNA damage-inducible protein GADD45 gamma [K04402]
- GADD45B (116963232): growth arrest and DNA damage-inducible protein GADD45 beta [K04402]
- GADD45A (122152452): growth arrest and DNA damage-inducible protein GADD45 alpha isoform X1 [K04402]
- TRAF1 (104359133): TNF receptor-associated factor 1 isoform X1 [K03172]
- BCL2A1 (104364101): bcl-2-related protein A1 [K02162]
- ATM (104361507): serine-protein kinase ATM isoform X1 [K04728; EC 2.7.11.1]
- PIDD1 (104360984): p53-induced death domain-containing protein 1 [K10130]
- PMAIP1 (116961381): phorbol-12-myristate-13-acetate-induced protein 1 [K10131]
- CASP2 (104355497): caspase-2 isoform X1 [K02186; EC 3.4.22.55]
- NGF (104365493): beta-nerve growth factor [K02582]
- NTRK1 (116965970): high affinity nerve growth factor receptor isoform X1 [K03176; EC 2.7.10.1]
- CSF2RB (104368262): cytokine receptor common subunit beta [K04738]
- PIK3CD (104363242): phosphatidylinositol 4,5-bisphosphate 3-kinase catalytic subunit delta isoform isoform X1 [K00922; EC 2.7.1.153]
- PIK3CB (104365341): phosphatidylinositol 4,5-bisphosphate 3-kinase catalytic subunit beta isoform isoform X1 [K00922; EC 2.7.1.153]
- PIK3CA (104366230): phosphatidylinositol 4,5-bisphosphate 3-kinase catalytic subunit alpha isoform [K00922; EC 2.7.1.153]
- PIK3R1 (104363088): phosphatidylinositol 3-kinase regulatory subunit alpha isoform X2 [K02649]
- PIK3R2 (104365196): phosphatidylinositol 3-kinase regulatory subunit beta isoform X1 [K02649]
- 104366887: phosphatidylinositol 3-kinase regulatory subunit gamma isoform X2 [K02649]
- PDPK1 (104358545): 3-phosphoinositide-dependent protein kinase 1 isoform X3 [K06276; EC 2.7.11.1]
- AKT2 (104357493): RAC-beta serine/threonine-protein kinase isoform X1 [K04456; EC 2.7.11.1]
- AKT3 (104361022): RAC-gamma serine/threonine-protein kinase isoform X1 [K04456; EC 2.7.11.1]
- AKT1 (104367009): RAC-alpha serine/threonine-protein kinase [K04456; EC 2.7.11.1]
- HRAS (104365067): GTPase HRas [K02833]
- KRAS (104360689): GTPase KRas [K07827]
- NRAS (104364594): GTPase NRas [K07828]
- RAF1 (104365731): RAF proto-oncogene serine/threonine-protein kinase isoform X1 [K04366; EC 2.7.11.1]
- MAP2K1 (104368504): dual specificity mitogen-activated protein kinase kinase 1 [K04368; EC 2.7.12.2]
- MAP2K2 (104361599): dual specificity mitogen-activated protein kinase kinase 2 [K04369; EC 2.7.12.2]
- MAPK1 (104369247): mitogen-activated protein kinase 1 [K04371; EC 2.7.11.24]
